Organism: Dioscorea dumetorum
Source: MapMan bin assignment (PLAZA 5.0)

Genes assigned to this bin (1):
- DDU256G0266

MapMan bin: Coenzyme metabolism > thiamine pyrophosphate biosynthesis > thiamine diphosphokinase
Identifier: 7.2.3
Parent bin: Coenzyme metabolism > thiamine pyrophosphate biosynthesis
